AGORA2 Lactobacillus ultunensis DSM 16047: Plant polysaccharide degradation
Organism: Lactobacillus ultunensis DSM 16047
8 reactions and 9 genes.
Reactions are grouped by the subsystem they have in other AGORA2 strains.

1. Beta-2-1 fructan degradation, extracellular, EC 3.2.1.65
   2 H2O + Kestose (2 fru, 1 glc inulin-type fructo-oligosaccharide) => 2 D-Fructose + D-glucose  (extracellular)

2. Beta-2-1 fructan degradation, extracellular, EC 3.2.1.65
   4 H2O + Kestopentaose (4 fru, 1 glc inulin-type fructo-oligosaccharide) => 4 D-Fructose + D-glucose  (extracellular)

3. Beta-2-1 fructan degradation, extracellular, EC 3.2.1.65
   3 H2O + Kestotetraose (3 fru, 1 glc inulin-type fructo-oligosaccharide) => 3 D-Fructose + D-glucose  (extracellular)

4. a-galactosidase (stachyose), EC 3.2.1.22
   H2O + Stachyose <=> D-Galactose + Raffinose  (cytoplasm)
   Genes: 525365.3.peg.1460 or (525365.3.peg.1482 and 525365.3.peg.1483) or 525365.3.peg.1723 or 525365.3.peg.391
   MetaNetX MNXR35877

5. Raffinose galactohydrolase, EC 3.2.1.22
   H2O + Raffinose => D-Galactose + Sucrose  (cytoplasm)
   Genes: 525365.3.peg.1460 or (525365.3.peg.1482 and 525365.3.peg.1483) or 525365.3.peg.1723 or 525365.3.peg.391
   MetaNetX MNXR32322

6. sucrose hydrolyzing enzyme, EC 3.2.1.26
   H2O + Sucrose => D-Fructose + D-glucose  (cytoplasm)
   Genes: 525365.3.peg.818
   MetaNetX MNXR93687

7. raffinose hydrolyzing enzyme, EC 3.2.1.26
   H2O + Raffinose => D-Fructose + Melibiose  (cytoplasm)
   Genes: 525365.3.peg.1858 or (525365.3.peg.389 and 525365.3.peg.390)
   MetaNetX MNXR84097

8. a-galactosidase (melibiose), EC 3.2.1.22
   H2O + Melibiose => D-Galactose + D-glucose  (cytoplasm)
   Genes: 525365.3.peg.1460 or (525365.3.peg.1482 and 525365.3.peg.1483) or 525365.3.peg.1723 or 525365.3.peg.391
   MetaNetX MNXR93706